MapMan bin: Protein modification > phosphorylation > protein aspartate phosphatase superfamily > FCP phosphatase families > subcluster B phosphatase
Species: Zea mays
Database: MapMan bin assignment (MapMan store resource 537)
Identifier: 18.4.26.1.1
Parent bin: Protein modification > phosphorylation > protein aspartate phosphatase superfamily > FCP phosphatase families

Genes assigned to this bin (4):
LOC100283041 LOC100381584 LOC100384823 LOC103651391
